One subsystem of EMBL GEMs Aliiroseovarius sediminilitoris DSM 29439, a genome-scale metabolic model of Aliiroseovarius sediminilitoris DSM 29439: 20 reactions and 24 genes.
The model file names no subsystems; reactions are grouped by the subsystem or pathway that their identifiers have in BiGG, VMH, KEGG or MetaCyc, so a group may be only a fragment of its pathway.

reaction | equation | compartment | EC | gene rule | PMID
3-deoxy-D-arabino-heptulosonate 7-phosphate synthetase | D-Erythrose 4-phosphate + H2O + Phosphoenolpyruvate -> 2-Dehydro-3-deoxy-D-arabino-heptonate 7-phosphate + Phosphate | cytosol | 2.5.1.54 | WP_091429998.1 | -
3-dehydroquinate synthase | 2-Dehydro-3-deoxy-D-arabino-heptonate 7-phosphate -> 3-Dehydroquinate + Phosphate | cytosol | 4.2.3.4 | WP_091430020.1 | -
3-dehydroquinate dehydratase, irreversible | 3-Dehydroquinate -> 3-Dehydroshikimate + H2O | cytosol | 4.2.1.10 | WP_091432863.1 | -
Shikimate dehydrogenase | 3-Dehydroshikimate + H+ + NADPH <-> NADP+ + Shikimate | cytosol | 1.1.1.282 | WP_091427633.1 | -
Shikimate kinase | ATP + Shikimate -> ADP + H+ + Shikimate 5-phosphate | cytosol | 2.7.1.71 | WP_091430018.1 | -
3-phosphoshikimate 1-carboxyvinyltransferase | Phosphoenolpyruvate + Shikimate 5-phosphate <-> 5-O-(1-Carboxyvinyl)-3-phosphoshikimate + Phosphate | cytosol | 2.5.1.19 | WP_091428468.1 | -
Chorismate synthase | 5-O-(1-Carboxyvinyl)-3-phosphoshikimate -> Chorismate + Phosphate | cytosol | 4.2.3.5 | WP_091427909.1 | -
Anthranilate synthase | Chorismate + L-Glutamine -> Anthranilate + L-Glutamate + H+ + Pyruvate | cytosol | 4.1.3.27 | WP_091430438.1 and WP_091432415.1 | -
Anthranilate phosphoribosyltransferase | Anthranilate + 5-Phospho-alpha-D-ribose 1-diphosphate -> Diphosphate + N-(5-Phospho-D-ribosyl)anthranilate | cytosol | 2.4.2.18 | WP_091427407.1 or WP_091430649.1 | -
Phosphoribosylanthranilate isomerase (irreversible) | N-(5-Phospho-D-ribosyl)anthranilate -> 1-(2-Carboxyphenylamino)-1-deoxy-D-ribulose 5-phosphate | cytosol | 5.3.1.24 | WP_091428484.1 | -
Indole-3-glycerol-phosphate synthase | 1-(2-Carboxyphenylamino)-1-deoxy-D-ribulose 5-phosphate + H+ -> C'-(3-Indolyl)-glycerol 3-phosphate + CO2 + H2O | cytosol | 4.1.1.48 | WP_091430650.1 | -
Tryptophan synthase (indoleglycerol phosphate) | C'-(3-Indolyl)-glycerol 3-phosphate + L-Serine -> Glyceraldehyde 3-phosphate + H2O + L-Tryptophan | cytosol | 4.2.1.20 | WP_091428486.1 and WP_091432087.1 | -
Tryptophan synthase (indoleglycerol phosphate) | C'-(3-Indolyl)-glycerol 3-phosphate -> Glyceraldehyde 3-phosphate + Indole | cytosol | 4.2.1.20 | WP_091432087.1 | -
Tryptophan synthase (indole) | Indole + L-Serine -> H2O + L-Tryptophan | cytosol | 4.2.1.20 | WP_091427719.1 or WP_091428486.1 | -
Phenylalanine transaminase | 2-Oxoglutarate + L-Phenylalanine <-> L-Glutamate + Phenylpyruvate | cytosol | 2.6.1.9 | WP_091427880.1 or WP_091428530.1 or WP_091430434.1 or WP_091430683.1 or WP_091430734.1 or WP_091431718.1 | -
Tyrosine transaminase | 2-Oxoglutarate + L-Tyrosine <-> 3-(4-Hydroxyphenyl)pyruvate + L-Glutamate | cytosol | 2.6.1.1, 2.6.1.5, 2.6.1.57 | WP_091428530.1 or WP_091430434.1 or WP_091430683.1 or WP_091430734.1 or WP_091431718.1 | -
Indolepyruvate ferredoxin oxidoreductase (hydroxyphenylpyvurate) | 3-(4-Hydroxyphenyl)pyruvate + CoA + Ferredoxin (oxidized form 4:2) <-> CO2 + H+ + 4 Hydroxyphenylacetyl CoA C29H42N7O18P3S + Ferredoxin (reduced form 4:2) | cytosol | - | - | -
Chorismate mutase | Chorismate -> Prephenate | cytosol | 5.4.99.5 | - | -
Prephenate dehydrogenase | NAD+ + Prephenate -> 3-(4-Hydroxyphenyl)pyruvate + CO2 + NADH | cytosol | 1.3.1.12 | WP_091428468.1 or WP_091428532.1 | -
Prephenate dehydratase | H+ + Prephenate -> CO2 + H2O + Phenylpyruvate | cytosol | 4.2.1.91 | WP_091432674.1 | -

Subsystem: Tyrosine, Tryptophan, and Phenylalanine Metabolism